Malonyl-CoA biosynthesis in Panacibacter ginsenosidivorans

Class: Lipid metabolism. Proteins placed by automatic annotation (unreviewed entries).

Sub-pathway: malonyl-CoA from acetyl-CoA
Step 1 of 1: biotin carboxylase (EC 6.3.4.14). Genes: accC (FRZ67_00730, A0A5B8V5L3)
  N(6)-biotinyl-L-lysyl-[protein] + hydrogencarbonate + ATP = N(6)-carboxybiotinyl-L-lysyl-[protein] + ADP + phosphate + H(+) [RHEA:13501]
Step 1 of 1: acetyl-CoA carboxytransferase (EC 2.1.3.15). Genes: accD (FRZ67_20515, A0A5B8VE79), accA (FRZ67_19450, A0A5B8VEB6)
  N(6)-carboxybiotinyl-L-lysyl-[protein] + acetyl-CoA = N(6)-biotinyl-L-lysyl-[protein] + malonyl-CoA [RHEA:54728]
